LPS lipid A biosynthesis in Malonomonas rubra DSM 5091

Class: Bacterial outer membrane biogenesis. Proteins placed by automatic annotation (unreviewed entries).

Member: UDP-N-acetylglucosamine diphosphorylase (EC 2.7.7.23); glucosamine-1-phosphate N-acetyltransferase (EC 2.3.1.157). Genes: glmU (SAMN02745165_01945, A0A1M6HZY6)
  N-acetyl-alpha-D-glucosamine 1-phosphate + UTP + H(+) = UDP-N-acetyl-alpha-D-glucosamine + diphosphate [RHEA:13509]
  alpha-D-glucosamine 1-phosphate + acetyl-CoA = N-acetyl-alpha-D-glucosamine 1-phosphate + CoA + H(+) [RHEA:13725]
Member: UDP-3-O-(3-hydroxymyristoyl)glucosamine N-acyltransferase (EC 2.3.1.191). Genes: lpxD (SAMN02745165_00449, A0A1M6C9I4)
  a UDP-3-O-[(3R)-3-hydroxyacyl]-alpha-D-glucosamine + a (3R)-hydroxyacyl-[ACP] = a UDP-2-N,3-O-bis[(3R)-3-hydroxyacyl]-alpha-D-glucosamine + holo-[ACP] + H(+) [RHEA:53836]
Member: lipid-A-disaccharide synthase (EC 2.4.1.182). Genes: lpxB (SAMN02745165_00446, A0A1M6C9B5)
  a lipid X + a UDP-2-N,3-O-bis[(3R)-3-hydroxyacyl]-alpha-D-glucosamine = a lipid A disaccharide + UDP + H(+) [RHEA:67828]
